Organism: Litorivicinus lipolyticus. Proteins placed by automatic annotation (unreviewed entries).

Member: cytochrome-c oxidase (EC 7.1.1.9). Genes: ctaD (GH975_00805, A0A5Q2Q834), ccoN (GH975_07185, A0A5Q2QAS7)
  4 Fe(II)-[cytochrome c] + O2 + 8 H(+)(in) = 4 Fe(III)-[cytochrome c] + 2 H2O + 4 H(+)(out) [RHEA:11436]
Other members. Genes: ccoP (GH975_07200, A0A5Q2QEB2)

Pathway: oxidative phosphorylation (energy metabolism) in Litorivicinus lipolyticus.
